Organism: Mesobacillus foraminis. Proteins placed by automatic annotation (unreviewed entries).

Sub-pathway: UDP from UMP (UMPK route)
Step 1 of 1: UMP kinase (EC 2.7.4.22). Genes: pyrH (EV146_105246, A0A4R2BHT9)
  UMP + ATP = UDP + ADP [RHEA:24400]

Sub-pathway: CTP from UDP
Step 2 of 2: CTP synthase (glutamine hydrolyzing) (EC 6.3.4.2). Genes: pyrG (EV146_108140, A0A4R2BDY0)
  UTP + L-glutamine + ATP + H2O = CTP + L-glutamate + ADP + phosphate + 2 H(+) [RHEA:26426]
  L-glutamine + H2O = L-glutamate + NH4(+) [RHEA:15889]
  UTP + NH4(+) + ATP = CTP + ADP + phosphate + 2 H(+) [RHEA:16597]

Pathway: CTP biosynthesis via de novo pathway (pyrimidine metabolism) in Mesobacillus foraminis.
